# Glycerophospholipid metabolism - Breznakiella homolactica
KEGG pathway bhc00564
Organism: Breznakiella homolactica (Prokaryotes > Bacteria > Spirochaetota > Breznakiella)
Derived from the reference map by orthology, which does not show that the pathway is active here.
Class: Metabolism > Lipid metabolism

[Reactions]
Phosphatidate => CDP-diacylglycerol. CTP + Phosphatidate <=> Diphosphate + CDP-diacylglycerol (R01799, EC 2.7.7.41). Catalysed by phosphatidate cytidylyltransferase: JFL75_14195.
1,2-Diacyl-sn-glycerol => Phosphatidate. ATP + 1,2-Diacyl-sn-glycerol <=> ADP + Phosphatidate (R02240, EC 2.7.1.107). Catalysed by diacylglycerol kinase (ATP): JFL75_06120.
sn-Glycero-3-phosphocholine => sn-Glycerol 3-phosphate + Choline. sn-Glycero-3-phosphocholine + H2O <=> Choline + sn-Glycerol 3-phosphate (R01030, EC 3.1.4.46). Catalysed by glycerophosphoryl diester phosphodiesterase: JFL75_15420, JFL75_00755, JFL75_03070, JFL75_03075.
sn-Glycerol 3-phosphate <=> Glycerone phosphate. sn-Glycerol 3-phosphate + NAD+ <=> Glycerone phosphate + NADH + H+ (R00842, EC 1.1.1.94). Catalysed by glycerol-3-phosphate dehydrogenase (NAD(P)+): JFL75_05635.
1-Acyl-sn-glycerol 3-phosphate => Phosphatidate. Phosphatidate + CoA <=> 1-Acyl-sn-glycerol 3-phosphate + Acyl-CoA (R02241, EC 2.3.1.51). Catalysed by 1-acyl-sn-glycerol-3-phosphate acyltransferase: JFL75_15365, JFL75_18565.
Glycerone phosphate => sn-Glycerol 1-phosphate. sn-Glycerol 1-phosphate + NAD+ <=> Glycerone phosphate + NADH + H+ (R05679, EC 1.1.1.261). Catalysed by glycerol-1-phosphate dehydrogenase [NAD(P)+]: JFL75_03050.
Glycerone phosphate => sn-Glycerol 1-phosphate. sn-Glycerol 1-phosphate + NADP+ <=> Glycerone phosphate + NADPH + H+ (R05680, EC 1.1.1.261). Catalysed by glycerol-1-phosphate dehydrogenase [NAD(P)+]: JFL75_03050.
sn-Glycerol 3-phosphate <=> Glycerone phosphate. sn-Glycerol 3-phosphate + NADP+ <=> Glycerone phosphate + NADPH + H+ (R00844, EC 1.1.1.94). Catalysed by glycerol-3-phosphate dehydrogenase (NAD(P)+): JFL75_05635.
sn-Glycerol 3-phosphate <=> Glycerone phosphate. sn-Glycerol 3-phosphate + FAD <=> Glycerone phosphate + FADH2 (R00848, EC 1.1.5.3). Catalysed by glycerol-3-phosphate dehydrogenase: JFL75_16000, JFL75_18825, JFL75_00460, JFL75_00510.
sn-Glycero-3-phosphoethanolamine => Ethanolamine + sn-Glycerol 3-phosphate. sn-Glycero-3-phosphoethanolamine + H2O <=> Ethanolamine + sn-Glycerol 3-phosphate (R01470, EC 3.1.4.46). Catalysed by glycerophosphoryl diester phosphodiesterase: JFL75_15420, JFL75_00755, JFL75_03070, JFL75_03075.
CDP-diacylglycerol => Phosphatidylglycerophosphate. CDP-diacylglycerol + sn-Glycerol 3-phosphate <=> CMP + Phosphatidylglycerophosphate (R01801, EC 2.7.8.5). Catalysed by CDP-diacylglycerol---glycerol-3-phosphate 3-phosphatidyltransferase: pgsA (JFL75_07130).
Phosphatidylglycerol => Cardiolipin. 2 Phosphatidylglycerol <=> Cardiolipin + Glycerol (R07390, EC 2.7.8.-). Catalysed by cardiolipin synthase A/B: cls (JFL75_20485), cls (JFL75_09910).
Phosphatidylglycerol => Cardiolipin. Phosphatidylglycerol + Phosphatidylethanolamine <=> Cardiolipin + Ethanolamine (R11062, EC 2.7.8.-). Catalysed by cardiolipin synthase C: JFL75_08050.
